# Biosynthesis of various plant secondary metabolites - Paraconexibacter antarcticus
KEGG pathway parn00999
Organism: Paraconexibacter antarcticus (Prokaryotes > Bacteria > Actinomycetota > Paraconexibacter)
Projected from a reference pathway through KEGG orthologs, so not all of it need apply to this organism.
Class: Metabolism > Biosynthesis of other secondary metabolites

Reactions
- L-Methionine => S-Adenosyl-L-methionine. Orthophosphate + Diphosphate + S-Adenosyl-L-methionine <=> ATP + L-Methionine + H2O (R00177, EC 2.5.1.6). Catalysed by S-adenosylmethionine synthetase: metK (NBH00_17440).
- 3-Dehydroshikimate => 3,5-Dehydroshikimate. 3-Dehydroshikimate + NADP+ <=> 3,5-Dehydroshikimate + NADPH + H+ (R12885, EC 1.1.1.25). Catalysed by shikimate dehydrogenase: aroE (NBH00_14315).
